Organism: Fervidobacterium gondwanense DSM 13020. Proteins placed by automatic annotation (unreviewed entries).

Sub-pathway: AMP from IMP
Step 1 of 2: adenylosuccinate synthase (EC 6.3.4.4). Genes: purA (SAMN02745226_01168, A0A1M7SRK5)
  IMP + L-aspartate + GTP = N(6)-(1,2-dicarboxyethyl)-AMP + GDP + phosphate + 2 H(+) [RHEA:15753]
Step 2 of 2: adenylosuccinate lyase (EC 4.3.2.2). Genes: SAMN02745226_00315 (A0A1M7RXZ3)
  (2S)-2-[5-amino-1-(5-phospho-beta-D-ribosyl)imidazole-4-carboxamido]succinate = 5-amino-1-(5-phospho-beta-D-ribosyl)imidazole-4-carboxamide + fumarate [RHEA:23920]
  N(6)-(1,2-dicarboxyethyl)-AMP = fumarate + AMP [RHEA:16853]

Pathway: AMP biosynthesis via de novo pathway (purine metabolism) in Fervidobacterium gondwanense DSM 13020.
